# Photosynthesis > calvin cycle > ribulose-1,5-bisphosphat carboxylase/oxygenase (RuBisCo) activity > RuBisCo assembly > CPN60 chaperonin heterodimer > subunit beta

Organism: Musa acuminata
Source: MapMan bin assignment (PLAZA 5.0)

Genes assigned to this bin (4):
Ma03_g28660 Ma09_g17850 Ma09_g23670 Ma11_g06010

Identifier: 1.2.1.2.1.2
Parent bin: Photosynthesis > calvin cycle > ribulose-1,5-bisphosphat carboxylase/oxygenase (RuBisCo) activity > RuBisCo assembly > CPN60 chaperonin heterodimer
